# D-Amino acid metabolism - Streptomyces tuirus
KEGG pathway stui00470
Organism: Streptomyces tuirus (Prokaryotes > Bacteria > Actinomycetota > Streptomyces)
Genes are placed on KEGG's reference pathway by orthology. The organism may not use every step.
Class: Metabolism > Metabolism of other amino acids

Reactions
  cis-4-Hydroxy-D-proline => 1-Pyrroline-4-hydroxy-2-carboxylate. cis-4-Hydroxy-D-proline + Acceptor <=> 1-Pyrroline-4-hydroxy-2-carboxylate + Reduced acceptor (R11428, EC 1.5.99.-). Catalysed by D-hydroxyproline dehydrogenase subunit beta: GCM10017668_60230; D-hydroxyproline dehydrogenase subunit alpha: GCM10017668_60250.
  1-Pyrroline-4-hydroxy-2-carboxylate => 2,5-Dioxopentanoate. 1-Pyrroline-4-hydroxy-2-carboxylate + H2O <=> 2,5-Dioxopentanoate + Ammonia (R02280, EC 3.5.4.22). Catalysed by 1-pyrroline-4-hydroxy-2-carboxylate deaminase: GCM10017668_60260.
  cis-4-Hydroxy-D-proline => 1-Pyrroline-4-hydroxy-2-carboxylate. cis-4-Hydroxy-D-proline + Oxygen <=> 1-Pyrroline-4-hydroxy-2-carboxylate + Hydrogen peroxide (R04221, EC 1.4.3.3). Catalysed by D-amino-acid oxidase: GCM10017668_60960.
  D-Arginine => D-Ornithine. D-Arginine + H2O <=> D-Ornithine + Urea (R02458, EC 3.5.3.10). Catalysed by guanidinobutyrase / D-arginase: speB (GCM10017668_24900).
  D-Ornithine => 5-Amino-2-oxopentanoic acid. D-Ornithine + H2O + Oxygen <=> 5-Amino-2-oxopentanoic acid + Ammonia + Hydrogen peroxide (R02457, EC 1.4.3.3). Catalysed by D-amino-acid oxidase: GCM10017668_60960.
  D-Arginine => 5-Guanidino-2-oxopentanoate. D-Arginine + H2O + Oxygen <=> 5-Guanidino-2-oxopentanoate + Ammonia + Hydrogen peroxide (R02923, EC 1.4.3.3). Catalysed by D-amino-acid oxidase: GCM10017668_60960.
  L-Alanine <=> D-Alanine (R00401, EC 5.1.1.1). Catalysed by alanine racemase: alr (GCM10017668_42910).
  D-Alanine => D-Alanyl-D-alanine. ATP + 2 D-Alanine <=> ADP + Orthophosphate + D-Alanyl-D-alanine (R01150, EC 6.3.2.4). Catalysed by D-alanine-D-alanine ligase: ddl (GCM10017668_50700).
  D-Glutamine => D-Glutamate. D-Glutamine + H2O <=> D-Glutamate + Ammonia (R01579, EC 3.5.1.2). Catalysed by glutaminase: glsA (GCM10017668_64650); phosphoribosylformylglycinamidine synthase subunit PurQ / glutaminase: purQ (GCM10017668_33140).
  D-Glutamate => UDP-N-acetylmuramoyl-L-alanyl-D-glutamate. ATP + UDP-N-acetylmuramoyl-L-alanine + D-Glutamate <=> ADP + Orthophosphate + UDP-N-acetylmuramoyl-L-alanyl-D-glutamate (R02783, EC 6.3.2.9). Catalysed by UDP-N-acetylmuramoylalanine--D-glutamate ligase: murD (GCM10017668_17330).
  N-Acetyl-D-glutamate <=> N-Acetyl-L-glutamate (R13097, EC 5.1.1.25). Catalysed by L-Ala-D/L-Glu epimerase / N-acetyl-D-glutamate racemase: GCM10017668_03410.
  L-Glutamate <=> D-Glutamate (R00260, EC 5.1.1.3). Catalysed by glutamate racemase: GCM10017668_63950.
  D-Phenylalanine => Phenylpyruvate. D-Phenylalanine + H2O + Quinone <=> Phenylpyruvate + Ammonia + Hydroquinone (R01374, EC 1.4.5.1). Catalysed by D-amino-acid dehydrogenase: GCM10017668_06830.
  L-Proline <=> D-Proline (R01255, EC 5.1.1.4). Catalysed by proline racemase: GCM10017668_60270.
  D-Proline => 1-Pyrroline-2-carboxylate. D-Proline + Oxygen <=> 1-Pyrroline-2-carboxylate + Hydrogen peroxide (R02894, EC 1.4.3.3). Catalysed by D-amino-acid oxidase: GCM10017668_60960.
  LL-2,6-Diaminoheptanedioate <=> meso-2,6-Diaminoheptanedioate (R02735, EC 5.1.1.7). Catalysed by diaminopimelate epimerase: dapF (GCM10017668_52710).
  meso-2,6-Diaminoheptanedioate => L-Lysine. meso-2,6-Diaminoheptanedioate <=> L-Lysine + CO2 (R00451, EC 4.1.1.20). Catalysed by diaminopimelate decarboxylase: GCM10017668_11070, GCM10017668_27840, lysA (GCM10017668_48680), GCM10017668_54700.
